Lipid metabolism > galactolipid and sulfolipid biosynthesis > phosphatidate phosphatase
Aegilops tauschii, MapMan bin assignment (PLAZA 5.0)

Identifier: 5.3.1
Parent bin: Lipid metabolism > galactolipid and sulfolipid biosynthesis

Genes assigned to this bin (2):
- AET1Gv20687400
- AET4Gv20421500
